Organism: Bizionia M204, genome GCF_023205095.1 (Bacteroidota); 13 of 20 orthologous groups of one pathway present.

- PurF, Glutamine phosphoribosylpyrophosphate amidotransferase (COG0034; EC 2.4.2.14): GMA17_RS13615 (WP_248397090.1, 632 aa)
- PurD, Phosphoribosylamine-glycine ligase (COG0151; EC 6.3.4.13): GMA17_RS12840 (WP_248396821.1, 423 aa)
- PurN, Folate-dependent phosphoribosylglycinamide formyltransferase (COG0299; EC 2.1.2.2): GMA17_RS13635 (WP_248397098.1, 188 aa)
- PurM, Phosphoribosylaminoimidazole (AIR) synthetase (COG0150; EC 6.3.3.1): GMA17_RS01550 (WP_248398370.1, 393 aa)
- PurK, Phosphoribosylaminoimidazole carboxylase (NCAIR synthetase) (COG0026; EC 6.3.4.18): GMA17_RS09695 (WP_248395478.1, 384 aa)
- PurE, Phosphoribosylcarboxyaminoimidazole (NCAIR) mutase (COG0041; EC 5.4.99.18): GMA17_RS09700 (WP_248395481.1, 162 aa)
- PurC, Phosphoribosylaminoimidazole-succinocarboxamide (SAICAR) synthase (COG0152; EC 6.3.2.6): GMA17_RS03105 (WP_248399036.1, 315 aa)
- PurB, Adenylosuccinate lyase (COG0015; EC 4.3.2.2): GMA17_RS06865 (WP_248400401.1, 447 aa)
- PurH, Phosphoribosylaminoimidazolecarboxamide formyltransferase (AICAR transformylase) (COG0138; EC 2.1.2.3): GMA17_RS00335 (WP_248397869.1, 510 aa)
- PurA, Adenylosuccinate synthase (COG0104; EC 6.3.4.4): GMA17_RS02030 (WP_248398592.1, 423 aa)
- GuaB, IMP dehydrogenase/GMP reductase (COG0516; EC 1.1.1.205): GMA17_RS04015 (WP_248399366.1, 346 aa), GMA17_RS07830 (WP_248395053.1, 490 aa)
- GuaA1, GMP synthase, glutamine amidotransferase domain (COG0518; EC 6.3.5.2): GMA17_RS08390 (WP_248395159.1, 511 aa)
- GuaA2, GMP synthase, PP-ATPase domain/subunit (COG0519; EC 6.3.5.2): GMA17_RS08390 (WP_248395159.1, 511 aa)
Not found in this genome: PurT (COG0027), PurU (COG0788), PurL1 (COG0046), PurL2 (COG0047), PurS (COG1828), PurP (COG1759), PurO (COG3363)

Pathway or system: Purine biosynthesis.
